A KEGG organism pathway
Organism: Enterobacter chuandaensis (Prokaryotes > Bacteria > Enterobacteria > Enterobacter)
Genes are placed on KEGG's reference pathway by orthology. The organism may not use every step.
Only part of this genome's gene assignments is listed here.

## Reaction sequence 1 (genes listed for only part of it)
(1) L-Glutamate => N-Acetyl-L-glutamate. Acetyl-CoA + L-Glutamate <=> CoA + N-Acetyl-L-glutamate (R00259, EC 2.3.1.1). Catalysed by amino-acid N-acetyltransferase: argA (RQP59_18900).
(2) N-Acetyl-L-glutamate => N-Acetyl-L-glutamate 5-phosphate. ATP + N-Acetyl-L-glutamate <=> ADP + N-Acetyl-L-glutamate 5-phosphate (R02649, EC 2.7.2.8). Catalysed by acetylglutamate kinase: argB (RQP59_23050).
(3) N-Acetyl-L-glutamate 5-phosphate => N-Acetyl-L-glutamate 5-semialdehyde. N-Acetyl-L-glutamate 5-semialdehyde + Orthophosphate + NADP+ <=> N-Acetyl-L-glutamate 5-phosphate + NADPH + H+ (R03443, EC 1.2.1.38). Catalysed by N-acetyl-gamma-glutamyl-phosphate reductase: argC (RQP59_23055).
(4) N-Acetyl-L-glutamate 5-semialdehyde => N-Acetylornithine. Reaction R02283.
(5) N-Acetylornithine => L-Ornithine. N-Acetylornithine + H2O <=> Acetate + L-Ornithine (R00669, EC 3.5.1.16). Catalysed by acetylornithine deacetylase: argE (RQP59_23060).

## Reaction sequence 2
(1) Carbamoyl phosphate + L-Ornithine => L-Citrulline. Carbamoyl phosphate + L-Ornithine <=> Orthophosphate + L-Citrulline (R01398, EC 2.1.3.3). Catalysed by ornithine carbamoyltransferase: argF (RQP59_02900), argF (RQP59_02950).
(2) L-Citrulline + L-Aspartate => N-(L-Arginino)succinate. ATP + L-Citrulline + L-Aspartate <=> AMP + Diphosphate + N-(L-Arginino)succinate (R01954, EC 6.3.4.5). Catalysed by argininosuccinate synthase: argG (RQP59_20790).
(3) N-(L-Arginino)succinate => L-Arginine + Fumarate. N-(L-Arginino)succinate <=> Fumarate + L-Arginine (R01086, EC 4.3.2.1). Catalysed by argininosuccinate lyase: argH (RQP59_23045).

## Reaction sequence 3 (genes listed for only part of it)
(1) Ammonia => L-Glutamine. ATP + L-Glutamate + Ammonia <=> ADP + Orthophosphate + L-Glutamine (R00253, EC 6.3.1.2). Catalysed by glutamine synthetase: glnA (RQP59_23430).
(2) L-Glutamine => Carbamoyl phosphate. 2 ATP + L-Glutamine + HCO3- + H2O <=> 2 ADP + Orthophosphate + L-Glutamate + Carbamoyl phosphate (R00575, EC 6.3.5.5). Catalysed by carbamoyl-phosphate synthase large subunit: carB (RQP59_03885); carbamoyl-phosphate synthase small subunit: carA (RQP59_03880).
(3) Carbamoyl phosphate => L-Citrulline. Reaction R01398 (argF), as in step 1 of reaction sequence 2.
(4) L-Citrulline => N-(L-Arginino)succinate. Reaction R01954 (argG), as in step 2 of reaction sequence 2.
(5) N-(L-Arginino)succinate => L-Arginine. Reaction R01086 (argH), as in step 3 of reaction sequence 2.
(6) L-Arginine => CO2 + Ammonia. Reaction R13308.

## Further reactions
- N-Acetyl-L-citrulline => L-Citrulline. N-Acetyl-L-citrulline + H2O <=> Acetate + L-Citrulline (R09107, EC 3.5.1.16). Catalysed by acetylornithine deacetylase: argE.
- L-Glutamate <=> Ammonia. L-Glutamate + NADP+ + H2O <=> 2-Oxoglutarate + Ammonia + NADPH + H+ (R00248, EC 1.4.1.4). Catalysed by glutamate dehydrogenase (NADP+): gdhA (RQP59_09250).
- L-Arginine <=> L-Citrulline. L-Arginine + H2O <=> L-Citrulline + Ammonia (R00552, EC 3.5.3.6). Catalysed by arginine deiminase: arcA (RQP59_02910).
- L-Glutamine => Ammonia. L-Glutamine + H2O <=> L-Glutamate + Ammonia (R00256, EC 3.5.1.2, 6.3.5.5). Catalysed by glutaminase: glsB (RQP59_12930); carbamoyl-phosphate synthase large subunit: carB; carbamoyl-phosphate synthase small subunit: carA.
- Urea => Ammonia + HCO3-. Urea + 2 H2O <=> HCO3- + 2 Ammonia (R13420, EC 3.5.1.5). Catalysed by urease subunit alpha: ureC (RQP59_20075).
- 2-Oxoglutarate => L-Glutamate. L-Alanine + 2-Oxoglutarate <=> Pyruvate + L-Glutamate (R00258, EC 2.6.1.2). Catalysed by alanine-synthesizing transaminase: alaA (RQP59_16560).
- 2-Oxoglutarate => L-Glutamate. L-Aspartate + 2-Oxoglutarate <=> Oxaloacetate + L-Glutamate (R00355, EC 2.6.1.1). Catalysed by aspartate aminotransferase: aspC (RQP59_07910).

The pathway described above: Arginine biosynthesis - Enterobacter chuandaensis
KEGG pathway echu00220
Class: Metabolism > Amino acid metabolism

## Modules complete in this genome
- Ornithine biosynthesis, glutamate => ornithine (M00028)
- Arginine biosynthesis, ornithine => arginine (M00844)
